# Chromatin organisation > DNA methylation > RNA-independent DNA methylation > ASI1-AIPP1-EDM2 chromatin silencing regulator complex > component AIPP1/EDM3

Organism: Utricularia gibba
Source: MapMan bin assignment (PLAZA 5.0)

Genes assigned to this bin (1):
- unitig_750.g28470

Identifier: 12.5.2.5.2
Parent bin: Chromatin organisation > DNA methylation > RNA-independent DNA methylation > ASI1-AIPP1-EDM2 chromatin silencing regulator complex
